A KEGG organism pathway
Organism: Streptococcus thermophilus MN-ZLW-002 (Prokaryotes > Bacteria > Bacilli > Streptococcus)
Derived from the reference map by orthology, which does not show that the pathway is active here.

## Reactions
  Protoporphyrin => Heme. Protoporphyrin + Fe2+ <=> Heme + 2 H+ (R00310, EC 4.98.1.1). Catalysed by protoporphyrin/coproporphyrin ferrochelatase: Y1U_C0950.
  Coproporphyrin III => Fe-coproporphyrin III. Fe-coproporphyrin III + 2 H+ <=> Coproporphyrin III + Fe2+ (R11329, EC 4.99.1.9). Catalysed by protoporphyrin/coproporphyrin ferrochelatase: Y1U_C0950.

## Compounds on the reference map, across all species
L-Glutamate; Heme; Glycine; L-Threonine; Cobamide coenzyme; 5-Aminolevulinate; Bilirubin; Biliverdin; Cytochrome c; Cob(II)alamin; Siroheme; Cob(I)alamin; Porphobilinogen; Aquacob(III)alamin; Hydroxymethylbilane; Uroporphyrinogen III; Protoporphyrinogen IX; Hemoglobin; Chlorophyllide; Protoporphyrin; Precorrin 2; Uroporphyrin III; 4,5-Dioxopentanoate; Cyanocobalamin; Protochlorophyllide; L-Glutamyl-tRNA(Glu); Transferrin[Fe(II)]2; Dimethylbenzimidazole; Transferrin[Fe(III)]2; (R)-1-Aminopropan-2-ol; Coproporphyrinogen III; Aminoimidazole ribotide; Magnesium protoporphyrin; (S)-4-Amino-5-oxopentanoate; D-1-Aminopropan-2-ol O-phosphate; Magnesium protoporphyrin monomethyl ester; N1-(5-Phospho-alpha-D-ribosyl)-5,6-dimethylbenzimidazole; Chlorophyll a; Chlorophyll b; Uroporphyrinogen I; Uroporphyrin I; Coproporphyrinogen I; Coproporphyrin I; Coproporphyrin III; Precorrin 3A; Cobyrinate; Cobinamide; alpha-Ribazole; Coenzyme F430; Sirohydrochlorin; Apoferritin; Apotransferrin; Oxyhemoglobin; Myoglobin; Cytochrome a; Catalase; Peroxidase; (3Z)-Phycocyanobilin; Bilirubin beta-diglucuronide; L-Urobilinogen; I-Urobilinogen; D-Urobilinogen; L-Urobilin; Urobilin; D-Urobilin; Pheophytin a; Bacteriopheophytin; (3Z)-Phycoerythrobilin; (3Z)-Phytochromobilin; Precorrin 6Y; Precorrin 6X; Hydrogenobyrinate; Precorrin 3B; Precorrin 4; Precorrin 8X; Precorrin 5; Hydrogenobyrinate a,c diamide; Cob(II)yrinate a,c diamide; Cob(I)yrinate a,c diamide; Adenosyl cobyrinate a,c diamide; Adenosyl cobyrinate hexaamide; Adenosyl cobinamide; Adenosyl cobinamide phosphate; Adenosine-GDP-cobinamide; Bacteriochlorophyll a; Bacteriochlorophyll b; Cobalt-sirohydrochlorin; Cobalt-precorrin 4; Cobalt-precorrin 6; Cobalt-dihydro-precorrin 6; Cobalt-precorrin 8; 15,16-Dihydrobiliverdin; 13(1)-Hydroxy-magnesium-protoporphyrin IX 13-monomethyl ester; 13(1)-Oxo-magnesium-protoporphyrin IX 13-monomethyl ester; Divinylprotochlorophyllide; Divinyl chlorophyllide a; Divinylchlorophyll a; Zn-Bacteriochlorophyll a; L-Threonine O-3-phosphate; Fe2+; Fe3+; Heme A; Heme O; Cobalt-precorrin 5A; Cobalt-precorrin 5B; Cobalt-precorrin 7; 7(1)-Hydroxychlorophyllide a; Chlorophyllide b; Cobalt-factor III; Pheophorbide a; Red chlorophyll catabolite; Pyropheophorbide a; Primary fluorescent chlorophyll catabolite; 7(1)-Hydroxychlorophyll a; 3-Vinylbacteriochlorophyllide a; 3-Hydroxyethylbacteriochlorophyllide a; 3-Hydroxyethylchlorophyllide a; Bacteriochlorophyllide a; Bacteriochlorophyllide b; 8-Ethyl-12-methyl-3-vinylbacteriochlorophyllide d; Bacteriochlorophyllide d; Bacteriochlorophyllide c; Bacteriochlorophyll d; Bacteriochlorophyll c; Ferritin; 5-Oxo-delta-bilirubin; Geranylgeranyl bacteriochlorophyllide a; Fe-coproporphyrin III; 8,12-Diethyl-3-vinylbacteriochlorophyllide d; 12-Ethyl-8-propyl-3-vinylbacteriochlorophyllide d; 12-Ethyl-8-isobutyl-3-vinylbacteriochlorophyllide d; 8-Ethyl-12-methylbacteriochlorophyllide d; 8,12-Diethylbacteriochlorophyllide d; 12-Ethyl-8-propylbacteriochlorophyllide d; 12-Ethyl-8-isobutylbacteriochlorophyllide d; Geranylgeranyl bacteriochlorophyllide b; Nickel-sirohydrochlorin; Nickel-sirohydrochlorin a,c-diamide; 15,17(3)-Seco-F430-17(3)-acid; Bacteriochlorophyllide e; Biliverdin-IX-delta; Biliverdin-IX-beta; 5-Hydroxybenzimidazole; 12,18-Didecarboxysiroheme; Dihydro-heme d1; Heme d1; 5-Methoxybenzimidazole; 5-Methoxy-6-methylbenzimidazole

Name of this pathway: Porphyrin metabolism - Streptococcus thermophilus MN-ZLW-002
KEGG pathway stw00860
Class: Metabolism > Metabolism of cofactors and vitamins

Porphyrins are a group of chemical compounds with the backbone ring structure consisting of four linked pyrrole units. Metal complexes of porphyrins, as well as those of corrinoids with the one-carbon shorter ring structure, play important biological roles. They include iron-containing heme, magnesium-containing chlorophyll, nickel-containing coenzyme F430 and cobalt-containing cobamide (such as vitamin B12 coenzyme) as shown in this map.

## Related pathways
  Purine metabolism; Alanine, aspartate and glutamate metabolism; Glycine, serine and threonine metabolism; Riboflavin metabolism
